L-threonine biosynthesis in Bacteroides ovatus

Class: Amino-acid biosynthesis. Proteins placed by automatic annotation (unreviewed entries).

Sub-pathway: L-threonine from L-aspartate
Step 1 of 5: aspartate kinase (EC 2.7.2.4). Genes: F3D66_11845 (A0A139KLQ6)
  L-aspartate + ATP = 4-phospho-L-aspartate + ADP [RHEA:23776]
Step 1 of 5: aspartate kinase (EC 2.7.2.4); homoserine dehydrogenase (EC 1.1.1.3). Genes: thrA (F3D66_09415, A0A414WXN6)
  L-aspartate + ATP = 4-phospho-L-aspartate + ADP [RHEA:23776]
  L-homoserine + NAD(+) = L-aspartate 4-semialdehyde + NADH + H(+) [RHEA:15757]
  L-homoserine + NADP(+) = L-aspartate 4-semialdehyde + NADPH + H(+) [RHEA:15761]
Step 2 of 5: aspartate-semialdehyde dehydrogenase (EC 1.2.1.11). Genes: asd (DW206_01895, A0A139L8I8)
  L-aspartate 4-semialdehyde + phosphate + NADP(+) = 4-phospho-L-aspartate + NADPH + H(+) [RHEA:24284]
Step 5 of 5: threonine synthase (EC 4.2.3.1). Genes: thrC (F3D66_09425, A0A139L0G4)
  O-phospho-L-homoserine + H2O = L-threonine + phosphate [RHEA:10840]
